One subsystem of EMBL GEMs Teredinibacter turnerae T7901, a genome-scale metabolic model of Teredinibacter turnerae T7901: 4 reactions and 2 genes.
The model file names no subsystems; reactions are grouped by the subsystem or pathway that their identifiers have in BiGG, VMH, KEGG or MetaCyc, so a group may be only a fragment of its pathway.

1. 4 hydroxyphenylacetate 3 monooxygenase FADH2, EC 1.14.14.9
   FADH2 + O2 + 4-Hydroxyphenylacetate -> FAD + H2O + 3-4-Dihydroxyphenylacetate  (cytosol)
   Genes: WP_015820065.1

2. 3 4 dihydroxyphenylacetate 2 3 dioxygenase, EC 1.13.11.15
   O2 + 3-4-Dihydroxyphenylacetate -> H+ + 2-Hydroxy-5-carboxymethylmuconate-Semialdehyde  (cytosol)

3. 4 carboxy 2 hydroxymuconate 6 semialdehyde dehydrogenase, EC 1.2.1.60
   H2O + NAD+ + 2-Hydroxy-5-carboxymethylmuconate-Semialdehyde -> 2 H+ + NADH + 5-Carboxymethyl-2-hydroxymuconate  (cytosol)
   Genes: WP_041590137.1

4. 5 carboxymethyl 2 hydroxymuconate delta isomerase, EC 5.3.3.10
   5-Carboxymethyl-2-hydroxymuconate -> 5-Carboxy-2-oxohept-3-enedioate  (cytosol)

Subsystem: 4 hydroxyphenylacetate catabolism